Phytohormone action > gibberellin > transport
Tripterygium wilfordii, MapMan bin assignment (PLAZA 5.0)

Identifier: 11.6.4
Parent bin: Phytohormone action > gibberellin
Child terms with annotated genes: Phytohormone action > gibberellin > transport > multi-functional transporter (NPF3.1) (2)

Phytohormone action > gibberellin > transport > multi-functional transporter (NPF3.1) (2):
TWI75G1379 TWI79G0181
